Phosphatidylethanolamine biosynthesis in Sphingomonas ginsenosidimutans

Class: Phospholipid metabolism. Proteins placed by automatic annotation (unreviewed entries).

Sub-pathway: phosphatidylethanolamine from CDP-diacylglycerol
Step 2 of 2: phosphatidylserine decarboxylase (EC 4.1.1.65). Genes: psd (COA17_15090, A0A2A4HUK6)
  a 1,2-diacyl-sn-glycero-3-phospho-L-serine + H(+) = a 1,2-diacyl-sn-glycero-3-phosphoethanolamine + CO2 [RHEA:20828]

Not placed at a step:
Other members. Genes: psd (COA17_14540, A0A2A4HWJ9)
